A KEGG organism pathway
Organism: Pseudobutyrivibrio xylanivorans (Prokaryotes > Bacteria > Clostridia > Pseudobutyrivibrio)
The steps and any description are KEGG's general ones. This genome's genes are matched to them by orthology.

Reaction sequence 1 (genes listed for only part of it)
1) 5-Phospho-alpha-D-ribose 1-diphosphate + L-Glutamine => 5-Phosphoribosylamine. 5-Phosphoribosylamine + Diphosphate + L-Glutamate <=> L-Glutamine + 5-Phospho-alpha-D-ribose 1-diphosphate + H2O (R01072, EC 2.4.2.14). Catalysed by amidophosphoribosyltransferase: FXF36_13835.
2) 5-Phosphoribosylamine => 5'-Phosphoribosylglycinamide. ATP + 5-Phosphoribosylamine + Glycine <=> ADP + Orthophosphate + 5'-Phosphoribosylglycinamide (R04144, EC 6.3.4.13). Catalysed by phosphoribosylamine---glycine ligase: purD (FXF36_06230).
3) 5'-Phosphoribosylglycinamide => 5'-Phosphoribosyl-N-formylglycinamide. 10-Formyltetrahydrofolate + 5'-Phosphoribosylglycinamide <=> Tetrahydrofolate + 5'-Phosphoribosyl-N-formylglycinamide (R04325, EC 2.1.2.2). Catalysed by phosphoribosylglycinamide formyltransferase 1: FXF36_06235.
4) 5'-Phosphoribosyl-N-formylglycinamide => 2-(Formamido)-N1-(5'-phosphoribosyl)acetamidine. ATP + 5'-Phosphoribosyl-N-formylglycinamide + L-Glutamine + H2O <=> ADP + Orthophosphate + 2-(Formamido)-N1-(5'-phosphoribosyl)acetamidine + L-Glutamate (R04463, EC 6.3.5.3). Catalysed by phosphoribosylformylglycinamidine synthase: FXF36_13730.
5) 2-(Formamido)-N1-(5'-phosphoribosyl)acetamidine => Aminoimidazole ribotide. ATP + 2-(Formamido)-N1-(5'-phosphoribosyl)acetamidine <=> ADP + Orthophosphate + Aminoimidazole ribotide (R04208, EC 6.3.3.1). Catalysed by phosphoribosylformylglycinamidine cyclo-ligase: FXF36_06240.
6) Aminoimidazole ribotide => 5-Carboxyamino-1-(5-phospho-D-ribosyl)imidazole. Reaction R07404. No gene is listed for this step.
7) 5-Carboxyamino-1-(5-phospho-D-ribosyl)imidazole <=> 1-(5-Phospho-D-ribosyl)-5-amino-4-imidazolecarboxylate (R07405, EC 5.4.99.18). Catalysed by 5-(carboxyamino)imidazole ribonucleotide mutase: purE (FXF36_06245).
8) 1-(5-Phospho-D-ribosyl)-5-amino-4-imidazolecarboxylate <=> 1-(5'-Phosphoribosyl)-5-amino-4-(N-succinocarboxamide)-imidazole. ATP + 1-(5-Phospho-D-ribosyl)-5-amino-4-imidazolecarboxylate + L-Aspartate <=> ADP + Orthophosphate + 1-(5'-Phosphoribosyl)-5-amino-4-(N-succinocarboxamide)-imidazole (R04591, EC 6.3.2.6). Catalysed by phosphoribosylaminoimidazole-succinocarboxamide synthase: FXF36_13840.
9) 1-(5'-Phosphoribosyl)-5-amino-4-(N-succinocarboxamide)-imidazole <=> 1-(5'-Phosphoribosyl)-5-amino-4-imidazolecarboxamide. 1-(5'-Phosphoribosyl)-5-amino-4-(N-succinocarboxamide)-imidazole <=> Fumarate + 1-(5'-Phosphoribosyl)-5-amino-4-imidazolecarboxamide (R04559, EC 4.3.2.2). Catalysed by adenylosuccinate lyase: FXF36_13830.
10) 1-(5'-Phosphoribosyl)-5-amino-4-imidazolecarboxamide => 1-(5'-Phosphoribosyl)-5-formamido-4-imidazolecarboxamide. 10-Formyltetrahydrofolate + 1-(5'-Phosphoribosyl)-5-amino-4-imidazolecarboxamide <=> Tetrahydrofolate + 1-(5'-Phosphoribosyl)-5-formamido-4-imidazolecarboxamide (R04560, EC 2.1.2.3). Catalysed by phosphoribosylaminoimidazolecarboxamide formyltransferase / IMP cyclohydrolase: FXF36_12830.
11) 1-(5'-Phosphoribosyl)-5-formamido-4-imidazolecarboxamide <=> IMP. IMP + H2O <=> 1-(5'-Phosphoribosyl)-5-formamido-4-imidazolecarboxamide (R01127, EC 3.5.4.10). Catalysed by phosphoribosylaminoimidazolecarboxamide formyltransferase / IMP cyclohydrolase: FXF36_12830; IMP cyclohydrolase: FXF36_12835.

Reaction sequence 2 (genes listed for only part of it)
1) IMP => Xanthosine 5'-phosphate. IMP + NAD+ + H2O <=> Xanthosine 5'-phosphate + NADH + H+ (R01130, EC 1.1.1.205). Catalysed by IMP dehydrogenase: guaB (FXF36_05875).
2) Xanthosine 5'-phosphate => GMP. ATP + Xanthosine 5'-phosphate + Ammonia <=> AMP + Diphosphate + GMP (R01230, EC 6.3.5.2). Catalysed by GMP synthase (glutamine-hydrolysing): guaA (FXF36_05520). Alternatively: ATP + Xanthosine 5'-phosphate + L-Glutamine + H2O <=> AMP + Diphosphate + GMP + L-Glutamate (R01231, EC 6.3.5.2). Catalysed by GMP synthase (glutamine-hydrolysing): guaA.
3) GMP <=> GDP. ATP + GMP <=> ADP + GDP (R00332, EC 2.7.4.8). Catalysed by guanylate kinase: FXF36_12545, FXF36_04380.
4) GDP <=> GTP. Reaction R00330. No gene is listed for this step.

Reaction sequence 3 (genes listed for only part of it)
1) AMP => IMP. Reaction R00181. No gene is listed for this step.
2) IMP => Inosine. IMP + H2O <=> Inosine + Orthophosphate (R01126, EC 3.1.3.5). Catalysed by 5'/3'-nucleotidase: surE (FXF36_13310); 5'-nucleotidase / UDP-sugar diphosphatase: FXF36_14360.
3) From the substrate of step 1: AMP => Adenosine. AMP + H2O <=> Adenosine + Orthophosphate (R00183, EC 3.1.3.5). Catalysed by 5'/3'-nucleotidase: surE; 5'-nucleotidase / UDP-sugar diphosphatase: FXF36_14360.
4) Adenosine => Inosine. Adenosine + H2O <=> Inosine + Ammonia (R01560, EC 3.5.4.4). Catalysed by purine-nucleoside/S-methyl-5'-thioadenosine phosphorylase / adenosine deaminase: pgeF (FXF36_09640).
5) Inosine <=> Hypoxanthine. Inosine + Orthophosphate <=> Hypoxanthine + alpha-D-Ribose 1-phosphate (R01863, EC 2.4.2.1). Catalysed by purine-nucleoside phosphorylase: deoD (FXF36_02225); purine-nucleoside/S-methyl-5'-thioadenosine phosphorylase / adenosine deaminase: pgeF.
6) Hypoxanthine => Xanthine. Reaction R01768 or R01769. No gene is listed for this step.
7) Xanthine => Urate. Reaction R02103 or R02107. No gene is listed for this step.

Reaction sequence 4 (genes listed for only part of it)
1) IMP => N6-(1,2-Dicarboxyethyl)-AMP. GTP + IMP + L-Aspartate <=> GDP + Orthophosphate + N6-(1,2-Dicarboxyethyl)-AMP (R01135, EC 6.3.4.4). Catalysed by adenylosuccinate synthase: FXF36_12175.
2) N6-(1,2-Dicarboxyethyl)-AMP => AMP. N6-(1,2-Dicarboxyethyl)-AMP <=> Fumarate + AMP (R01083, EC 4.3.2.2). Catalysed by adenylosuccinate lyase: FXF36_13830.
3) AMP <=> ADP. ATP + AMP <=> 2 ADP (R00127, EC 2.7.4.3). Catalysed by adenylate kinase: FXF36_07740.
4) ADP <=> ATP. Reaction R00331. No gene is listed for this step.

Reaction sequence 5 (genes listed for only part of it)
1) GMP => Guanosine. GMP + H2O <=> Guanosine + Orthophosphate (R01227, EC 3.1.3.5). Catalysed by 5'/3'-nucleotidase: surE; 5'-nucleotidase / UDP-sugar diphosphatase: FXF36_14360.
2) Guanosine <=> Guanine. Guanosine + Orthophosphate <=> Guanine + alpha-D-Ribose 1-phosphate (R02147, EC 2.4.2.1). Catalysed by purine-nucleoside phosphorylase: deoD; purine-nucleoside/S-methyl-5'-thioadenosine phosphorylase / adenosine deaminase: pgeF.
3) Guanine => Xanthine. Guanine + H2O <=> Xanthine + Ammonia (R01676, EC 3.5.4.3). Catalysed by guanine deaminase: FXF36_05960.
4) Xanthine => Urate. Reaction R02103 or R02107. No gene is listed for this step.

Further reactions
* D-Ribose 5-phosphate => 5-Phospho-alpha-D-ribose 1-diphosphate. ATP + D-Ribose 5-phosphate <=> AMP + 5-Phospho-alpha-D-ribose 1-diphosphate (R01049, EC 2.7.6.1). Catalysed by ribose-phosphate pyrophosphokinase: FXF36_09295.
* 1-(5'-Phosphoribosyl)-5-amino-4-imidazolecarboxamide <=> 5-Amino-4-imidazolecarboxyamide. 1-(5'-Phosphoribosyl)-5-amino-4-imidazolecarboxamide + Diphosphate <=> 5-Amino-4-imidazolecarboxyamide + 5-Phospho-alpha-D-ribose 1-diphosphate (R04378, EC 2.4.2.7). Catalysed by adenine phosphoribosyltransferase: FXF36_01510.
* Hypoxanthine => IMP. IMP + Diphosphate <=> Hypoxanthine + 5-Phospho-alpha-D-ribose 1-diphosphate (R01132, EC 2.4.2.8). Catalysed by hypoxanthine phosphoribosyltransferase: hpt (FXF36_08795).
* Adenine <=> Deoxyadenosine. Deoxyadenosine + Orthophosphate <=> Adenine + 2-Deoxy-D-ribose 1-phosphate (R02557, EC 2.4.2.1). Catalysed by purine-nucleoside phosphorylase: deoD.
* dAMP <=> dADP. ATP + dAMP <=> ADP + dADP (R01547, EC 2.7.4.3). Catalysed by adenylate kinase: FXF36_07740.
* dAMP <=> Deoxyadenosine. dAMP + H2O <=> Deoxyadenosine + Orthophosphate (R02088, EC 3.1.3.5). Catalysed by 5'/3'-nucleotidase: surE; 5'-nucleotidase / UDP-sugar diphosphatase: FXF36_14360.
* Deoxyinosine <=> Hypoxanthine. Deoxyinosine + Orthophosphate <=> Hypoxanthine + 2-Deoxy-D-ribose 1-phosphate (R02748, EC 2.4.2.1). Catalysed by purine-nucleoside phosphorylase: deoD.
* AMP <=> Adenine. AMP + Diphosphate <=> Adenine + 5-Phospho-alpha-D-ribose 1-diphosphate (R00190, EC 2.4.2.7). Catalysed by adenine phosphoribosyltransferase: FXF36_01510.
* Adenosine <=> Adenine. Adenosine + Orthophosphate <=> Adenine + alpha-D-Ribose 1-phosphate (R01561, EC 2.4.2.1). Catalysed by purine-nucleoside phosphorylase: deoD; purine-nucleoside/S-methyl-5'-thioadenosine phosphorylase / adenosine deaminase: pgeF.
* Xanthine => Xanthosine 5'-phosphate. Xanthosine 5'-phosphate + Diphosphate <=> Xanthine + 5-Phospho-alpha-D-ribose 1-diphosphate (R02142, EC 2.4.2.8). Catalysed by hypoxanthine phosphoribosyltransferase: hpt.
* Xanthosine 5'-phosphate => Xanthosine. Xanthosine 5'-phosphate + H2O <=> Xanthosine + Orthophosphate (R02719, EC 3.1.3.5). Catalysed by 5'/3'-nucleotidase: surE; 5'-nucleotidase / UDP-sugar diphosphatase: FXF36_14360.
* Xanthosine <=> Xanthine. Xanthosine + Orthophosphate <=> Xanthine + alpha-D-Ribose 1-phosphate (R02297, EC 2.4.2.1). Catalysed by purine-nucleoside phosphorylase: deoD.
* Carbamoyl phosphate => HCO3- + Ammonia. ATP + Ammonia + HCO3- <=> ADP + Carbamoyl phosphate + H2O (R00150, EC 2.7.2.2). Catalysed by carbamate kinase: FXF36_14795.
* ATP => 3',5'-Cyclic AMP. ATP <=> 3',5'-Cyclic AMP + Diphosphate (R00089, EC 4.6.1.1). Catalysed by adenylate cyclase: FXF36_07085.
* ATP => dATP. ATP + Formate <=> dATP + CO2 + H2O (R11634, EC 1.1.98.6). Catalysed by ribonucleoside-triphosphate reductase (formate): FXF36_02060, nrdD (FXF36_12115).
* Guanine => GMP. GMP + Diphosphate <=> Guanine + 5-Phospho-alpha-D-ribose 1-diphosphate (R01229, EC 2.4.2.8). Catalysed by hypoxanthine phosphoribosyltransferase: hpt.
* dGTP => dGMP. dGTP + H2O <=> dGMP + Diphosphate (R01855, EC 3.6.1.-). Catalysed by XTP/dITP diphosphohydrolase: FXF36_14870.
* dGMP <=> Deoxyguanosine. dGMP + H2O <=> Deoxyguanosine + Orthophosphate (R01968, EC 3.1.3.5). Catalysed by 5'/3'-nucleotidase: surE; 5'-nucleotidase / UDP-sugar diphosphatase: FXF36_14360.
* dGMP <=> dGDP. ATP + dGMP <=> ADP + dGDP (R02090, EC 2.7.4.8). Catalysed by guanylate kinase: FXF36_12545, FXF36_04380.
* N6-Succino-2-amino-2'-deoxyadenylate => dZMP. N6-Succino-2-amino-2'-deoxyadenylate <=> dZMP + Fumarate (R12851, EC 4.3.2.2). Catalysed by adenylosuccinate lyase: FXF36_13830.
* dZMP => dZDP. dZMP + ATP <=> dZDP + ADP (R12852, EC 2.7.4.8). Catalysed by guanylate kinase: FXF36_12545, FXF36_04380.
* Deoxyguanosine <=> Guanine. Deoxyguanosine + Orthophosphate <=> Guanine + 2-Deoxy-D-ribose 1-phosphate (R01969, EC 2.4.2.1). Catalysed by purine-nucleoside phosphorylase: deoD.
* dGTP => Deoxyguanosine. dGTP + H2O <=> Deoxyguanosine + Triphosphate (R01856, EC 3.1.5.1). Catalysed by dGTPase: FXF36_00795.
* GTP => Guanosine 3'-diphosphate 5'-triphosphate. ATP + GTP <=> AMP + Guanosine 3'-diphosphate 5'-triphosphate (R00429, EC 2.7.6.5). Catalysed by GTP diphosphokinase / guanosine-3',5'-bis(diphosphate) 3'-diphosphatase: FXF36_05610; GTP pyrophosphokinase: FXF36_02840, FXF36_11055.
* Guanosine 3'-diphosphate 5'-triphosphate <=> Guanosine 3',5'-bis(diphosphate). Guanosine 3'-diphosphate 5'-triphosphate + H2O <=> Guanosine 3',5'-bis(diphosphate) + Orthophosphate (R03409, EC 3.6.1.11, 3.6.1.40). Catalysed by exopolyphosphatase / guanosine-5'-triphosphate,3'-diphosphate pyrophosphatase: FXF36_11895.
* Guanosine 3',5'-bis(diphosphate) <=> GDP. Guanosine 3',5'-bis(diphosphate) + H2O <=> GDP + Diphosphate (R00336, EC 3.1.7.2). Catalysed by GTP diphosphokinase / guanosine-3',5'-bis(diphosphate) 3'-diphosphatase: FXF36_05610.
* GTP => 3',5'-Cyclic GMP. GTP <=> 3',5'-Cyclic GMP + Diphosphate (R00434, EC 4.6.1.1). Catalysed by adenylate cyclase: FXF36_07085.
* GTP => dGTP. GTP + Formate <=> dGTP + CO2 + H2O (R11633, EC 1.1.98.6). Catalysed by ribonucleoside-triphosphate reductase (formate): FXF36_02060, nrdD.
* ITP => IMP. ITP + H2O <=> IMP + Diphosphate (R00720, EC 3.6.1.66). Catalysed by XTP/dITP diphosphohydrolase: FXF36_14870.
* ADP-ribose => D-Ribose 5-phosphate. ADP-ribose + H2O <=> AMP + D-Ribose 5-phosphate (R01054, EC 3.6.1.13, 3.6.1.-). Catalysed by ADP-ribose diphosphatase: FXF36_13420, FXF36_02265.
* alpha-D-Ribose 1-phosphate <=> D-Ribose 5-phosphate (R01057, EC 5.4.2.2). Catalysed by phosphoglucomutase: FXF36_08475, FXF36_09940.
* XTP => Xanthosine 5'-phosphate. XTP + H2O <=> Xanthosine 5'-phosphate + Diphosphate (R02720, EC 3.6.1.66). Catalysed by XTP/dITP diphosphohydrolase: FXF36_14870.
* dITP => 2'-Deoxyinosine 5'-phosphate. dITP + H2O <=> 2'-Deoxyinosine 5'-phosphate + Diphosphate (R03531, EC 3.6.1.66). Catalysed by XTP/dITP diphosphohydrolase: FXF36_14870.
* 3'-AMP => Adenosine. 3'-AMP + H2O <=> Adenosine + Orthophosphate (R01562, EC 3.1.3.6). Catalysed by 5'/3'-nucleotidase: surE.
* Guanosine 3'-phosphate => Guanosine. Guanosine 3'-phosphate + H2O <=> Guanosine + Orthophosphate (R02148, EC 3.1.3.6). Catalysed by 5'/3'-nucleotidase: surE.

Name of this pathway: Purine metabolism - Pseudobutyrivibrio xylanivorans
KEGG pathway pxv00230
Class: Metabolism > Nucleotide metabolism

Modules complete in this genome
* PRPP biosynthesis, ribose-5P => PRPP (M00005)
